Organism: Ictidomys tridecemlineatus
Source: Rat Genome Database Pathway Ontology annotations
Evidence codes: ISO sequence orthology

Genes annotated directly: ISO from SMPDB (21):
- Cbr1 (carbonyl reductase 1)
- Alox15 (arachidonate 15-lipoxygenase)
- Ltc4s (leukotriene C4 synthase)
- Ptgis (prostaglandin I2 synthase)
- Gpx1 (glutathione peroxidase 1)
- Alox15b (arachidonate 15-lipoxygenase type B)
- Ephx2 (epoxide hydrolase 2)
- Cyp2e1 (cytochrome P450 family 2 subfamily E member 1)
- Cyp2j2 (cytochrome P450 family 2 subfamily J member 2)
- Tbxas1 (thromboxane A synthase 1)
- Ptgds (prostaglandin D2 synthase)
- Pla2g4b (phospholipase A2 group IVB)
- Alox5 (arachidonate 5-lipoxygenase)
- Cyp2u1 (cytochrome P450 family 2 subfamily U member 1)
- Alox12b (arachidonate 12-lipoxygenase, 12R type)
- Ptgs1 (prostaglandin-endoperoxide synthase 1)
- Prxl2b (peroxiredoxin like 2B)
- Ggt1 (gamma-glutamyltransferase 1)
- Ptgs2 (prostaglandin-endoperoxide synthase 2)
- Lta4h (leukotriene A4 hydrolase)
- Ptges (prostaglandin E synthase)

Pathway: acetylsalicylic acid pharmacodynamics pathway
The actual targets of acetylsalicylic acid known as aspirin were discovered after the drug was marketed. It was believed that it acts upon the central nervous system, but its true mode of action is to  irreversibly inhibit  cuclooxygenase enzyme COX-1 and to a lesser extent COX-2, thus suppressing the downstream production of prostaglandins and thromboxanes. Genetic variations can cause differences in the response of the organism to the drug.
Identifier: PW:0001615
Parent terms: is a acetylsalicylic acid drug pathway
